A KEGG organism pathway
Organism: Panthera leo (lion) (Eukaryotes > Animals > Mammals > Carnivora)
Derived from the reference map by orthology, which does not show that the pathway is active here.

Reactions
  2-Aminoethylphosphonate => CMP-2-aminoethylphosphonate. CTP + 2-Aminoethylphosphonate <=> Diphosphate + CMP-2-aminoethylphosphonate (R04247, EC 2.7.7.14). Catalysed by ethanolamine-phosphate cytidylyltransferase: PCYT2 (122206376).
  CMP-2-aminoethylphosphonate => Diacylglyceryl-2-aminoethylphosphonate. CMP-2-aminoethylphosphonate + 1,2-Diacyl-sn-glycerol <=> CMP + Diacylglyceryl-2-aminoethylphosphonate (R04920, EC 2.7.8.1). Catalysed by ethanolaminephosphotransferase: SELENOI (122216534); choline/ethanolamine phosphotransferase: CEPT1 (122228371).
  N-Trimethyl-2-aminoethylphosphonate => CMP-N-trimethyl-2-aminoethylphosphonate. CTP + N-Trimethyl-2-aminoethylphosphonate <=> Diphosphate + CMP-N-trimethyl-2-aminoethylphosphonate (R02590, EC 2.7.7.15). Catalysed by choline-phosphate cytidylyltransferase: PCYT1A (122229493).
  CMP-N-trimethyl-2-aminoethylphosphonate => Diacylglyceryl-N-trimethyl-2-aminoethylphosphonate. CMP-N-trimethyl-2-aminoethylphosphonate + 1,2-Diacyl-sn-glycerol <=> CMP + Diacylglyceryl-N-trimethyl-2-aminoethylphosphonate (R04922, EC 2.7.8.2). Catalysed by diacylglycerol cholinephosphotransferase: CHPT1 (122224992); choline/ethanolamine phosphotransferase: CEPT1.

Name of this pathway: Phosphonate and phosphinate metabolism - Panthera leo (lion)
KEGG pathway plez00440
Class: Metabolism > Metabolism of other amino acids

Natural products containing carbon-phosphorous bonds, so-called C-P compounds, are derivatives of phosphonate and phosphinate with substitution of alkyl group for hydrogen of phosphorus-hydrogen bonds. C-P compounds have been found in many organisms, but only protists and bacteria, mostly Actinobacteria, have biosynthetic capacity. A common reaction in the biosynthetic pathway is C-P bond forming reaction from phosphoenolpyruvate (PEP) to phosphonopyruvate (PnPy) catalyzed by PEP phosphomutase. 2-Aminoethylphosphonate (AEP) is the most abundant C-P compound in the natural world. AEP derivatives include phosphonoprotein, phosphonoglycan, and phosphonolipid. Other known C-P compounds are bioactive substances used in medicine (antibiotics) and agriculture (herbicide) such as fosfomycin, FR-33289, rhizocticin, and bialaphos.
